Organism: Cardamine hirsuta
Source: MapMan bin assignment (PLAZA 5.0)

Genes assigned to this bin (1):
- CARHR213060

MapMan bin: RNA processing > ribonuclease activities > RNA-dependent RNase P complex > component RPP21
Identifier: 16.6.3.7
Parent bin: RNA processing > ribonuclease activities > RNA-dependent RNase P complex
